Pyrimidine biosynthesis in Blattabacterium Blattella germanica Bge Alboraia

Genome GCF_000022605.2 (Bacteroidota); 7 of 10 orthologous groups present.

- PyrD, Dihydroorotate dehydrogenase (COG0167; EC 1.3.5.2): BLBBGE_RS02530 (WP_041936799.1, 313 aa)
- PyrE, Orotate phosphoribosyltransferase (COG0461; EC 2.4.2.10): BLBBGE_RS02525 (WP_012841032.1, 453 aa)
- PyrF, Orotidine-5'-phosphate decarboxylase (COG0284; EC 4.1.1.23): BLBBGE_RS02525 (WP_012841032.1, 453 aa)
- Adk, Adenylate kinase (COG0563; EC 2.7.4.3): BLBBGE_RS01055 (WP_041936690.1, 188 aa)
- PyrH, Uridylate kinase (COG0528; EC 2.7.4.22): BLBBGE_RS00595 (WP_041936673.1, 238 aa)
- Ndk, Nucleoside diphosphate kinase (COG0105; EC 2.7.4.6): BLBBGE_RS02240 (WP_012840975.1, 151 aa)
- PyrG, CTP synthase (UTP-ammonia lyase) (COG0504; EC 6.3.4.2): BLBBGE_RS01070 (WP_012840755.1, 545 aa)
Not found in this genome: PyrB (COG0540), PyrC (COG0418), AllB (COG0044)
